Organism: Tetragenococcus muriaticus 3MR10-3. Proteins placed by automatic annotation (unreviewed entries).

Member: aldose 1-epimerase (EC 5.1.3.3). Genes: TMU3MR103_0451 (A0A091C3R6)
  alpha-D-glucose = beta-D-glucose [RHEA:10264]

Pathway: hexose metabolism (carbohydrate metabolism) in Tetragenococcus muriaticus 3MR10-3.
